L-homocysteine biosynthesis in Lachnellula cervina

Class: Amino-acid biosynthesis. Proteins placed by automatic annotation (unreviewed entries).

Sub-pathway: L-homocysteine from S-adenosyl-L-homocysteine
Step 1 of 1: adenosylhomocysteinase (EC 3.13.2.1). Genes: SAH1 (LCER1_G007136, A0A7D8UKU6)
  S-adenosyl-L-homocysteine + H2O = L-homocysteine + adenosine [RHEA:21708]
